A KEGG organism pathway
Organism: Brucella vulpis (Prokaryotes > Bacteria > Alphaproteobacteria > Brucella)
Genes are placed on KEGG's reference pathway by orthology. The organism may not use every step.

Reactions
- Palmitoyl-CoA => Hexadecanoic acid. Palmitoyl-CoA + H2O <=> CoA + Hexadecanoic acid (R01274, EC 3.1.2.2, 3.1.2.20, 3.1.2.-). Catalysed by acyl-CoA thioesterase I: BF3285c1_0959; acyl-CoA thioesterase II: tesB (BF3285c1_0972); acyl-CoA thioesterase: BF3285c1_0110.

Name of this pathway: Biosynthesis of unsaturated fatty acids - Brucella vulpis
KEGG pathway bvl01040
Class: Metabolism > Lipid metabolism
